A KEGG organism pathway
Organism: Legionella clemsonensis (Prokaryotes > Bacteria > other Gammaproteobacteria > Legionella)
The steps and any description are KEGG's general ones. This genome's genes are matched to them by orthology.

Reaction sequence 1
1) alpha-D-Glucose => alpha-D-Glucose 6-phosphate. ATP + alpha-D-Glucose <=> ADP + alpha-D-Glucose 6-phosphate (R01786, EC 2.7.1.2). Catalysed by glucokinase: glk (clem_07310).
2) alpha-D-Glucose 6-phosphate <=> D-Fructose 6-phosphate (R13199, EC 5.3.1.9). Catalysed by glucose-6-phosphate isomerase: pgi (clem_09500).
3) D-Fructose 6-phosphate => D-Fructose 1,6-bisphosphate. ATP + D-Fructose 6-phosphate <=> ADP + D-Fructose 1,6-bisphosphate (R00756, EC 2.7.1.11). Catalysed by ATP-dependent phosphofructokinase / diphosphate-dependent phosphofructokinase: pfp (clem_10360).
4) D-Fructose 1,6-bisphosphate <=> Glycerone phosphate + D-Glyceraldehyde 3-phosphate (R01068, EC 4.1.2.13). Catalysed by fructose-bisphosphate aldolase, class I: fda (clem_12100).
5) Glycerone phosphate <=> D-Glyceraldehyde 3-phosphate. D-Glyceraldehyde 3-phosphate <=> Glycerone phosphate (R01015, EC 5.3.1.1). Catalysed by triosephosphate isomerase (TIM): tpiA (clem_01425).
6) D-Glyceraldehyde 3-phosphate <=> 3-Phospho-D-glyceroyl phosphate. D-Glyceraldehyde 3-phosphate + Orthophosphate + NAD+ <=> 3-Phospho-D-glyceroyl phosphate + NADH + H+ (R01061, EC 1.2.1.12). Catalysed by glyceraldehyde 3-phosphate dehydrogenase (phosphorylating): gap (clem_13805).
7) 3-Phospho-D-glyceroyl phosphate <=> 3-Phospho-D-glycerate. ATP + 3-Phospho-D-glycerate <=> ADP + 3-Phospho-D-glyceroyl phosphate (R01512, EC 2.7.2.3). Catalysed by phosphoglycerate kinase: pgk (clem_13800).
8) 3-Phospho-D-glycerate <=> 2-Phospho-D-glycerate. 2-Phospho-D-glycerate <=> 3-Phospho-D-glycerate (R01518, EC 5.4.2.12). Catalysed by 2,3-bisphosphoglycerate-independent phosphoglycerate mutase: gpmI (clem_11975).
9) 2-Phospho-D-glycerate <=> Phosphoenolpyruvate. 2-Phospho-D-glycerate <=> Phosphoenolpyruvate + H2O (R00658, EC 4.2.1.11). Catalysed by enolase 1/2/3: eno (clem_02800).
10) Phosphoenolpyruvate => Pyruvate. ATP + Pyruvate <=> ADP + Phosphoenolpyruvate (R00200, EC 2.7.1.40). Catalysed by pyruvate kinase: pykA (clem_13795).

Reaction sequence 2
1) Pyruvate + Thiamin diphosphate => 2-(alpha-Hydroxyethyl)thiamine diphosphate. Pyruvate + Thiamin diphosphate <=> 2-(alpha-Hydroxyethyl)thiamine diphosphate + CO2 (R00014, EC 1.2.4.1). Catalysed by pyruvate dehydrogenase E1 component: aceE (clem_05685).
2) 2-(alpha-Hydroxyethyl)thiamine diphosphate + Enzyme N6-(lipoyl)lysine <=> [Dihydrolipoyllysine-residue acetyltransferase] S-acetyldihydrolipoyllysine + Thiamin diphosphate (R03270, EC 1.2.4.1). Catalysed by pyruvate dehydrogenase E1 component: aceE.
3) [Dihydrolipoyllysine-residue acetyltransferase] S-acetyldihydrolipoyllysine <=> Acetyl-CoA + Enzyme N6-(dihydrolipoyl)lysine. Acetyl-CoA + Enzyme N6-(dihydrolipoyl)lysine <=> CoA + [Dihydrolipoyllysine-residue acetyltransferase] S-acetyldihydrolipoyllysine (R02569, EC 2.3.1.12). Catalysed by pyruvate dehydrogenase E2 component (dihydrolipoyllysine-residue acetyltransferase): aceF (clem_05690).
* Alternative to steps 1-3: Pyruvate => Acetyl-CoA. Pyruvate + CoA + NAD+ <=> Acetyl-CoA + CO2 + NADH + H+ (R00209, EC 1.2.1.104). Catalysed by pyruvate dehydrogenase E1 component: aceE; dihydrolipoyl dehydrogenase: lpdA (clem_05695); pyruvate dehydrogenase E2 component (dihydrolipoyllysine-residue acetyltransferase): aceF. Alternatively: 2 Reduced ferredoxin + Acetyl-CoA + CO2 + 2 H+ <=> 2 Oxidized ferredoxin + Pyruvate + CoA (R01196, EC 1.2.7.11). Catalysed by 2-oxoglutarate/2-oxoacid ferredoxin oxidoreductase subunit alpha: korA (clem_04650); 2-oxoglutarate/2-oxoacid ferredoxin oxidoreductase subunit beta: korB (clem_04655).
4) Enzyme N6-(dihydrolipoyl)lysine <=> Enzyme N6-(lipoyl)lysine. Enzyme N6-(dihydrolipoyl)lysine + NAD+ <=> Enzyme N6-(lipoyl)lysine + NADH + H+ (R07618, EC 1.8.1.4). Catalysed by dihydrolipoyl dehydrogenase: lpdA.

Further reactions
* beta-D-Glucose => beta-D-Glucose 6-phosphate. ATP + beta-D-Glucose <=> ADP + beta-D-Glucose 6-phosphate (R01600, EC 2.7.1.2). Catalysed by glucokinase: glk.
* alpha-D-Glucose 6-phosphate <=> beta-D-Glucose 6-phosphate (R02739, EC 5.3.1.9). Catalysed by glucose-6-phosphate isomerase: pgi.
* alpha-D-Glucose 6-phosphate <=> beta-D-Fructose 6-phosphate (R02740, EC 5.3.1.9). Catalysed by glucose-6-phosphate isomerase: pgi.
* D-Fructose 6-phosphate <=> D-Fructose 1,6-bisphosphate. Diphosphate + D-Fructose 6-phosphate <=> Orthophosphate + D-Fructose 1,6-bisphosphate (R00764, EC 2.7.1.90). Catalysed by ATP-dependent phosphofructokinase / diphosphate-dependent phosphofructokinase: pfp.
* Pyruvate <=> Phosphoenolpyruvate. ATP + Pyruvate + H2O <=> AMP + Phosphoenolpyruvate + Orthophosphate (R00199, EC 2.7.9.2). Catalysed by pyruvate, water dikinase: ppsA_2 (clem_09150).
* Ethanol <=> Acetaldehyde. Ethanol + NADP+ <=> Acetaldehyde + NADPH + H+ (R00746, EC 1.1.1.2). Catalysed by alcohol dehydrogenase (NADP+): adhC2 (clem_02160).
* Ethanol <=> Acetaldehyde. Ethanol + NAD+ <=> Acetaldehyde + NADH + H+ (R00754, EC 1.1.1.1). Catalysed by alcohol dehydrogenase, propanol-preferring: adhT (clem_06095).

Name of this pathway: Glycolysis / Gluconeogenesis - Legionella clemsonensis
KEGG pathway lcd00010
Class: Metabolism > Carbohydrate metabolism

Modules complete in this genome
* Glycolysis, core module involving three-carbon compounds (M00002)
* Glycolysis (Embden-Meyerhof pathway), glucose => pyruvate (M00001)
* Pyruvate oxidation, pyruvate => acetyl-CoA (M00307)
